# Amino sugar and nucleotide sugar metabolism - Anguilla rostrata (American eel)
KEGG pathway arot00520
Organism: Anguilla rostrata (American eel) (Eukaryotes > Animals > Fishes > other Teleostei)
Derived from the reference map by orthology, which does not show that the pathway is active here.
Class: Metabolism > Glycan biosynthesis and metabolism

## UDP-Glc biosynthesis, Glc => UDP-Glc (module M00549, complete in this genome)
1. alpha-D-Glucose => alpha-D-Glucose 6-phosphate. ATP + alpha-D-Glucose <=> ADP + alpha-D-Glucose 6-phosphate (R01786, EC 2.7.1.1, 2.7.1.2). Catalysed by hexokinase: hk2 (135264875); glucokinase: 135238951, gck (135264879).
2. alpha-D-Glucose 6-phosphate <=> D-Glucose 1-phosphate. D-Glucose 1-phosphate <=> alpha-D-Glucose 6-phosphate (R00959, EC 5.4.2.2). Catalysed by phosphoglucomutase: pgm1 (135253082), 135256565; phosphoglucomutase / phosphopentomutase: pgm2 (135254383).
3. D-Glucose 1-phosphate <=> UDP-glucose. UTP + D-Glucose 1-phosphate <=> Diphosphate + UDP-glucose (R00289, EC 2.7.7.9). Catalysed by UTP--glucose-1-phosphate uridylyltransferase: 135244182, ugp2b (135245274).

## UDP-GlcNAc biosynthesis, eukaryotes, Fru-6P => UDP-GlcNAc (module M00892, complete in this genome)
1. D-Fructose 6-phosphate => D-Glucosamine 6-phosphate. Reaction R00768. No gene is listed for this step.
2. D-Glucosamine 6-phosphate => N-Acetyl-D-glucosamine 6-phosphate. Acetyl-CoA + D-Glucosamine 6-phosphate <=> CoA + N-Acetyl-D-glucosamine 6-phosphate (R02058, EC 2.3.1.4). Catalysed by glucosamine-phosphate N-acetyltransferase: gnpnat1 (135247620).
3. N-Acetyl-D-glucosamine 6-phosphate <=> N-Acetyl-alpha-D-glucosamine 1-phosphate (R08193, EC 5.4.2.3). Catalysed by phosphoacetylglucosamine mutase: pgm3 (135256893).
4. N-Acetyl-alpha-D-glucosamine 1-phosphate => UDP-N-acetyl-alpha-D-glucosamine. UTP + N-Acetyl-alpha-D-glucosamine 1-phosphate <=> Diphosphate + UDP-N-acetyl-alpha-D-glucosamine (R00416, EC 2.7.7.23). Catalysed by UDP-N-acetylglucosamine/UDP-N-acetylgalactosamine diphosphorylase: uap1l1 (135239828), uap1 (135253110), 135256585.

## GDP-Man biosynthesis, Man => GDP-Man (module M01015, complete in this genome)
1. D-Mannose => D-Mannose 6-phosphate. ATP + D-Mannose <=> ADP + D-Mannose 6-phosphate (R01326, EC 2.7.1.1). Catalysed by hexokinase: hk2.
2. D-Mannose 6-phosphate <=> D-Mannose 1-phosphate (R01818, EC 5.4.2.8). Catalysed by phosphomannomutase: pmm2 (135248271).
3. D-Mannose 1-phosphate <=> GDP-mannose. GTP + D-Mannose 1-phosphate <=> Diphosphate + GDP-mannose (R00885, EC 2.7.7.13). Catalysed by mannose-1-phosphate guanylyltransferase: gmppb (135237669), gmppaa (135250837).

## UDP-Gal biosynthesis, Gal => UDP-Gal (module M00554, complete in this genome)
1. alpha-D-Galactose => alpha-D-Galactose 1-phosphate. ATP + alpha-D-Galactose <=> ADP + alpha-D-Galactose 1-phosphate (R01092, EC 2.7.1.6). Catalysed by galactokinase: galk1 (135248507).
2. alpha-D-Galactose 1-phosphate <=> UDP-alpha-D-galactose. UDP-glucose + alpha-D-Galactose 1-phosphate <=> D-Glucose 1-phosphate + UDP-alpha-D-galactose (R00955, EC 2.7.7.12). Catalysed by UDPglucose--hexose-1-phosphate uridylyltransferase: galt (135240027).

## Further reactions
N-Acetyl-alpha-D-galactosamine 1-phosphate <=> UDP-N-acetyl-D-galactosamine. UTP + N-Acetyl-alpha-D-galactosamine 1-phosphate <=> Diphosphate + UDP-N-acetyl-D-galactosamine (R10183, EC 2.7.7.83). Catalysed by UDP-N-acetylglucosamine/UDP-N-acetylgalactosamine diphosphorylase: uap1l1, uap1, 135256585.
UDP-glucuronate => UDP-D-xylose. UDP-glucuronate <=> UDP-D-xylose + CO2 (R01384, EC 4.1.1.35). Catalysed by UDP-glucuronate decarboxylase: uxs1 (135240420).
N-Acetyl-D-glucosamine => N-Acetyl-D-glucosamine 6-phosphate. ATP + N-Acetyl-D-glucosamine <=> ADP + N-Acetyl-D-glucosamine 6-phosphate (R01201, EC 2.7.1.59). Catalysed by N-acetylglucosamine kinase: nagk (135259414).
D-Fructose 6-phosphate <=> D-Mannose 6-phosphate. D-Mannose 6-phosphate <=> D-Fructose 6-phosphate (R00772, EC 5.3.1.8). Catalysed by mannose-6-phosphate isomerase: mpi (135242316).
UDP-glucose <=> UDP-alpha-D-galactose (R00291, EC 5.1.3.2). Catalysed by UDP-glucose 4-epimerase: gale (135241229).
L-Fucose 1-phosphate <=> GDP-L-fucose. GTP + L-Fucose 1-phosphate <=> Diphosphate + GDP-L-fucose (R01951, EC 2.7.7.30). Catalysed by fucose-1-phosphate guanylyltransferase: fpgt (135252519).
D-Glucuronate => D-Glucuronate 1-phosphate. ATP + D-Glucuronate <=> ADP + D-Glucuronate 1-phosphate (R01476, EC 2.7.1.43). Catalysed by glucuronokinase: gkup (135236221).
Chitin => N-Acetyl-D-glucosamine. Chitin + H2O <=> N-Acetyl-D-glucosamine + Chitin (R01206, EC 3.2.1.14). Catalysed by chitinase: 135235226.
N-Acetyl-D-glucosamine <=> N-Acetyl-D-mannosamine (R01207, EC 5.1.3.8). Catalysed by N-acylglucosamine 2-epimerase: renbp (135237252).
N-Acetyl-D-mannosamine => N-Acetyl-D-mannosamine 6-phosphate. ATP + N-Acetyl-D-mannosamine <=> ADP + N-Acetyl-D-mannosamine 6-phosphate (R02705, EC 2.7.1.60). Catalysed by bifunctional UDP-N-acetylglucosamine 2-epimerase / N-acetylmannosamine kinase: gne (135255846), 135259490.
N-Acetyl-D-glucosamine 6-phosphate => D-Glucosamine 6-phosphate. N-Acetyl-D-glucosamine 6-phosphate + H2O <=> D-Glucosamine 6-phosphate + Acetate (R02059, EC 3.5.1.25). Catalysed by N-acetylglucosamine-6-phosphate deacetylase: amdhd2 (135243283).
D-Glucosamine => D-Glucosamine 6-phosphate. ATP + D-Glucosamine <=> ADP + D-Glucosamine 6-phosphate (R01961, EC 2.7.1.1). Catalysed by hexokinase: hk2.
Chitin => Chitobiose. Chitin + H2O <=> Chitobiose + Chitin (R02334, EC 3.2.1.14). Catalysed by chitinase: 135235226.
alpha-D-Glucose 6-phosphate <=> beta-D-Fructose 6-phosphate (R02740, EC 5.3.1.9). Catalysed by glucose-6-phosphate isomerase: gpib (135241671), 135255235.
alpha-D-Glucose 6-phosphate <=> D-Fructose 6-phosphate (R13199, EC 5.3.1.9). Catalysed by glucose-6-phosphate isomerase: gpib, 135255235.
D-Fructose => D-Fructose 6-phosphate. ATP + D-Fructose <=> ADP + D-Fructose 6-phosphate (R00760, EC 2.7.1.1). Catalysed by hexokinase: hk2.
N-Acetyl-D-galactosamine => N-Acetyl-alpha-D-galactosamine 1-phosphate. N-Acetyl-D-galactosamine + ATP <=> N-Acetyl-alpha-D-galactosamine 1-phosphate + ADP (R08967, EC 2.7.1.157). Catalysed by N-acetylgalactosamine kinase: galk2 (135255392).

## Modules complete in this genome
UDP-Glc biosynthesis, Glc => UDP-Glc (M00549)
UDP-Gal biosynthesis, Gal => UDP-Gal (M00554)
UDP-GlcNAc biosynthesis, eukaryotes, Fru-6P => UDP-GlcNAc (M00892)
UDP-GlcNAc biosynthesis, GlcNAc => UDP-GlcNAc (M01003)
GDP-Man biosynthesis, Man => GDP-Man (M01015)
GDP-Man biosynthesis, Fru-6P => GDP-Man (M01000)
